One subsystem of EMBL GEMs Pseudomonas flexibilis JCM 14085, a genome-scale metabolic model of Pseudomonas flexibilis JCM 14085: 3 reactions and 5 genes.
The model file names no subsystems; reactions are grouped by the subsystem or pathway that their identifiers have in BiGG, VMH, KEGG or MetaCyc, so a group may be only a fragment of its pathway.

1. Acyl-CoA dehydrogenase (butanoyl-CoA), EC 1.3.99.2
   Crotonoyl-CoA + H+ + NADH → Butanoyl-CoA + NAD+  (cytosol)
   Genes: WP_039560760.1 or WP_039606800.1 or WP_039606947.1

2. Acyl-CoA dehydrogenase (hexanoyl-CoA), EC 1.3.1.44
   H+ + Trans-Hex-2-enoyl-CoA + NADH → Hexanoyl-CoA (n-C6:0CoA) + NAD+  (cytosol)
   Genes: WP_039560760.1 or WP_039606800.1 or WP_039606947.1

3. Fatty acid  CoA ligase  tetradecanoate
   ATP + CoA + Tetradecanoate (n-C14:0) → AMP + Diphosphate + Tetradecanoyl-CoA (n-C14:0CoA)  (cytosol)
   Genes: WP_039606673.1 or WP_039606929.1

Subsystem: Fatty Acid Degradation